Mycobactin biosynthesis in Klenkia soli

Class: Siderophore biosynthesis. Proteins placed by automatic annotation (unreviewed entries).

Other members. Genes: SAMN05660199_01898 (A0A1H0J878)
